Methane metabolism - Rickettsia asembonensis
KEGG pathway rase00680
Organism: Rickettsia asembonensis (Prokaryotes > Bacteria > Alphaproteobacteria > Rickettsia)
Genes are placed on KEGG's reference pathway by orthology. The organism may not use every step.
Only part of this genome's gene assignments is listed here.
Class: Metabolism > Energy metabolism

Reactions:
* Acetyl phosphate <=> Acetyl-CoA. Acetyl-CoA + Orthophosphate <=> CoA + Acetyl phosphate (R00230, EC 2.3.1.8). Catalysed by phosphate acetyltransferase: PG979_000699.
